Organism: Urechidicola croceus LPB0138, genome GCF_001761325.1 (Bacteroidota); 6 of 8 orthologous groups of one pathway present.

- Zwf, Glucose-6-phosphate dehydrogenase (COG0364; EC 1.1.1.49): LPB138_RS09580 (WP_070237070.1, 512 aa)
  D-glucose 6-phosphate + NADP(+) = 6-phospho-D-glucono-1,5-lactone + NADPH + H(+)
- Pgl, 6-phosphogluconolactonase (COG0363; EC 3.1.1.31): LPB138_RS09575 (WP_070237069.1, 237 aa), LPB138_RS12585 (WP_070237624.1, 637 aa)
  6-phospho-D-glucono-1,5-lactone + H2O = 6-phospho-D-gluconate + H(+)
- Gnd, 6-phosphogluconate dehydrogenase (COG0362; EC 1.1.1.44): LPB138_RS09585 (WP_070237071.1, 469 aa)
  6-phospho-D-gluconate + NADP(+) = D-ribulose 5-phosphate + CO2 + NADPH
- Rpe, Ribulose-5-phosphate 3-epimerase (COG0036; EC 5.1.3.1): LPB138_RS13500 (WP_070237793.1, 219 aa)
  D-ribulose 5-phosphate = D-xylulose 5-phosphate
- RpiB, Ribose 5-phosphate isomerase B (COG0698; EC 5.3.1.6): LPB138_RS10635 (WP_070237270.1, 144 aa)
  aldehydo-D-ribose 5-phosphate = D-ribulose 5-phosphate
- TalB, Transaldolase (COG0176; EC 2.2.1.2): LPB138_RS00390 (WP_070235364.1, 217 aa)
  D-sedoheptulose 7-phosphate + D-glyceraldehyde 3-phosphate = D-erythrose 4-phosphate + beta-D-fructose 6-phosphate
Not found in this genome: RpiA (COG0120), TktA (COG0021)

Pathway or system: Pentose phosphate pathway.
